Cell wall polysaccharide biosynthesis in Mycobacteroides stephanolepidis

Class: Cell wall biogenesis. Proteins placed by automatic annotation (unreviewed entries).

Other members. Genes: MSTE_00189 (A0A1Z4ERF2)
